Organism: Blastomyces parvus. Proteins placed by automatic annotation (unreviewed entries).

Other members. Genes: GX51_06090 (A0A2B7WTG1), GX51_03904 (A0A2B7X4E3)

Pathway: selenocysteinyl-tRNA(Sec) biosynthesis (aminoacyl-trna biosynthesis) in Blastomyces parvus.
